# Oxidative phosphorylation - Chlamydia pneumoniae TW-183
KEGG pathway cpt00190
Organism: Chlamydia pneumoniae TW-183 (Prokaryotes > Bacteria > Chlamydiota > Chlamydia)
Projected from a reference pathway through KEGG orthologs, so not all of it need apply to this organism.
Class: Metabolism > Energy metabolism

[Reactions]
Succinate + Quinone => Fumarate + Hydroquinone. Quinone + Succinate <=> Hydroquinone + Fumarate (R02164, EC 1.3.5.1). Catalysed by succinate dehydrogenase flavoprotein subunit: CpB0817; succinate dehydrogenase iron-sulfur subunit: sdhB (CpB0818); succinate dehydrogenase cytochrome b subunit: CpB0816.

[Other genes on the map]
CpB0102: cytochrome oxidase chain I [K00425; EC 7.1.1.7]
CpB0103: cytochrome oxidase chain II [K00426; EC 7.1.1.7]
CpB0088: H+-transporting ATP synthase alpha chain [K02117; EC 7.1.2.2, 7.2.2.1]
CpB0089: H+-transporting ATPase chain B [K02118]
CpB0090: H+-transporting ATP synthase subunit D [K02120]
hrpE (CpB0086): HrpE [K02121]
ntpI (CpB0091): H+-transporting ATP synthase subunit I [K02123]
CpB0092: Na+-ATPase complex 16K proteolipid chain [K02124]
CpB0950: inorganic pyrophosphatase [K01507; EC 3.6.1.1]

[Compounds on the reference map, across all species]
H2O; ATP; NAD+; NADH; Oxygen; ADP; Orthophosphate; Diphosphate; Succinate; H+; Fumarate; Triphosphate
